A KEGG organism pathway
Organism: Labilibaculum antarcticum (Prokaryotes > Bacteria > Bacteroidota > Labilibaculum)
The steps and any description are KEGG's general ones. This genome's genes are matched to them by orthology.

Reactions:
* L-Glutamate => L-Glutamyl 5-phosphate. ATP + L-Glutamate <=> ADP + L-Glutamyl 5-phosphate (R00239, EC 2.7.2.11). Catalysed by glutamate 5-kinase: ALGA_3963.
* L-Glutamyl 5-phosphate => L-Glutamate 5-semialdehyde. L-Glutamate 5-semialdehyde + Orthophosphate + NADP+ <=> L-Glutamyl 5-phosphate + NADPH + H+ (R03313, EC 1.2.1.41). Catalysed by glutamate-5-semialdehyde dehydrogenase: ALGA_3962.

Name of this pathway: Carbapenem biosynthesis - Labilibaculum antarcticum
KEGG pathway mbas00332
Class: Metabolism > Biosynthesis of other secondary metabolites

Carbapenems are broad-spectrum beta-lactam antibiotics, which are often considered as the antibiotics of last resort. A naturally occurring carbapenem, thienamycin, was first discovered in Streptomyces cattleya. This diagram shows how a simple carbapenem, carbapenem-3-carboxylate, is synthesized from malonyl-CoA and pyrroline-5-carboxylate. For structurally complex carbapenems, such as thienamycin, olivanic acid, epi-thienamycin and carbapenems of the OA-6129 group, uncertainty remains about the mechanism and timing for the inversion of the C-5 carbapenam bridgehead, the desaturation of the C-2/C-3 bond and the attachment of the C-2 and C-6 side chains.
